Organism: Aerophototrophica crusticola. Proteins placed by automatic annotation (unreviewed entries).

Sub-pathway: 5-aminolevulinate from glycine
Step 1 of 1: 5-aminolevulinate synthase (EC 2.3.1.37). Genes: hemA (HHL28_08545, A0A858R6V2), hemA (HHL28_15255, A0A858RA66)
  succinyl-CoA + glycine + H(+) = 5-aminolevulinate + CO2 + CoA [RHEA:12921]

Sub-pathway: coproporphyrinogen-III from 5-aminolevulinate
Step 1 of 4: porphobilinogen synthase (EC 4.2.1.24). Genes: hemB (HHL28_05705, A0A858R5J1)
  2 5-aminolevulinate = porphobilinogen + 2 H2O + H(+) [RHEA:24064]
Step 2 of 4: hydroxymethylbilane synthase (EC 2.5.1.61). Genes: hemC (HHL28_09020, A0A858R710)
  4 porphobilinogen + H2O = hydroxymethylbilane + 4 NH4(+) [RHEA:13185]
Step 4 of 4: uroporphyrinogen decarboxylase (EC 4.1.1.37). Genes: hemE (HHL28_15970, A0A858RA60)
  uroporphyrinogen III + 4 H(+) = coproporphyrinogen III + 4 CO2 [RHEA:19865]

Sub-pathway: protoporphyrinogen-IX from coproporphyrinogen-III (AdoMet route)
Step 1 of 1: coproporphyrinogen dehydrogenase (EC 1.3.98.3). Genes: hemN (HHL28_09140, A0A858R7K5)
  coproporphyrinogen III + 2 S-adenosyl-L-methionine = protoporphyrinogen IX + 2 5'-deoxyadenosine + 2 L-methionine + 2 CO2 [RHEA:15425]

Sub-pathway: protoporphyrinogen-IX from coproporphyrinogen-III (O2 route)
Step 1 of 1: coproporphyrinogen oxidase (EC 1.3.3.3). Genes: hemF (HHL28_14880, A0A858R9Q1)
  coproporphyrinogen III + O2 + 2 H(+) = protoporphyrinogen IX + 2 CO2 + 2 H2O [RHEA:18257]

Sub-pathway: protoporphyrin-IX from protoporphyrinogen-IX
Step 1 of 1. Genes: hemJ (HHL28_00330, A0A858R2Z8)
  protoporphyrinogen IX + 3 A = protoporphyrin IX + 3 AH2 [RHEA:62000]

Pathway: protoporphyrin-IX biosynthesis (porphyrin-containing compound metabolism) in Aerophototrophica crusticola.
